Organism: Microbacterium mitrae. Proteins placed by automatic annotation (unreviewed entries).

Sub-pathway: IMP from 5-formamido-1-(5-phospho-D-ribosyl)imidazole-4-carboxamide
Step 1 of 1: IMP cyclohydrolase (EC 3.5.4.10); phosphoribosylaminoimidazolecarboxamide formyltransferase (EC 2.1.2.3). Genes: purH (FVP60_04360, A0A5C8HSU3)
  IMP + H2O = 5-formamido-1-(5-phospho-D-ribosyl)imidazole-4-carboxamide [RHEA:18445]
  (6R)-10-formyltetrahydrofolate + 5-amino-1-(5-phospho-beta-D-ribosyl)imidazole-4-carboxamide = 5-formamido-1-(5-phospho-D-ribosyl)imidazole-4-carboxamide + (6S)-5,6,7,8-tetrahydrofolate [RHEA:22192]

Sub-pathway: N(1)-(5-phospho-D-ribosyl)glycinamide from 5-phospho-alpha-D-ribose 1-diphosphate
Step 1 of 2: amidophosphoribosyltransferase (EC 2.4.2.14). Genes: purF (FVP60_09650, A0A5C8HMI4)
  5-phospho-beta-D-ribosylamine + L-glutamate + diphosphate = 5-phospho-alpha-D-ribose 1-diphosphate + L-glutamine + H2O [RHEA:14905]
Step 2 of 2: phosphoribosylamine--glycine ligase (EC 6.3.4.13). Genes: purD (FVP60_09620, A0A5C8HMW7)
  5-phospho-beta-D-ribosylamine + glycine + ATP = N(1)-(5-phospho-beta-D-ribosyl)glycinamide + ADP + phosphate + H(+) [RHEA:17453]

Sub-pathway: N(2)-formyl-N(1)-(5-phospho-D-ribosyl)glycinamide from N(1)-(5-phospho-D-ribosyl)glycinamide (10-formyl THF route)
Step 1 of 1: phosphoribosylglycinamide formyltransferase 1 (EC 2.1.2.2). Genes: purN (FVP60_04365, A0A5C8HS99)
  N(1)-(5-phospho-beta-D-ribosyl)glycinamide + (6R)-10-formyltetrahydrofolate = N(2)-formyl-N(1)-(5-phospho-beta-D-ribosyl)glycinamide + (6S)-5,6,7,8-tetrahydrofolate + H(+) [RHEA:15053]

Sub-pathway: 5-amino-1-(5-phospho-D-ribosyl)imidazole from N(2)-formyl-N(1)-(5-phospho-D-ribosyl)glycinamide
Step 1 of 2: phosphoribosylformylglycinamidine synthase (EC 6.3.5.3). Genes: purL (FVP60_12580, A0A5C8HJV4), purS (FVP60_09555, A0A5C8HNX6)
  N(2)-formyl-N(1)-(5-phospho-beta-D-ribosyl)glycinamide + L-glutamine + ATP + H2O = 2-formamido-N(1)-(5-O-phospho-beta-D-ribosyl)acetamidine + L-glutamate + ADP + phosphate + H(+) [RHEA:17129]
Step 1 of 2: phosphoribosylformylglycinamidine synthase (EC 6.3.5.3); glutaminase (EC 3.5.1.2). Genes: purQ (FVP60_09550, A0A5C8HKR6)
  N(2)-formyl-N(1)-(5-phospho-beta-D-ribosyl)glycinamide + L-glutamine + ATP + H2O = 2-formamido-N(1)-(5-O-phospho-beta-D-ribosyl)acetamidine + L-glutamate + ADP + phosphate + H(+) [RHEA:17129]
  L-glutamine + H2O = L-glutamate + NH4(+) [RHEA:15889]
Step 2 of 2: phosphoribosylformylglycinamidine cyclo-ligase (EC 6.3.3.1). Genes: purM (FVP60_09645, A0A5C8HL57)
  2-formamido-N(1)-(5-O-phospho-beta-D-ribosyl)acetamidine + ATP = 5-amino-1-(5-phospho-beta-D-ribosyl)imidazole + ADP + phosphate + H(+) [RHEA:23032]

Sub-pathway: 5-amino-1-(5-phospho-D-ribosyl)imidazole-4-carboxylate from 5-amino-1-(5-phospho-D-ribosyl)imidazole (N5-CAIR route)
Step 1 of 2: 5-(carboxyamino)imidazole ribonucleotide synthase (EC 6.3.4.18). Genes: purK (FVP60_03880, A0A5C8HQ40)
  5-amino-1-(5-phospho-beta-D-ribosyl)imidazole + hydrogencarbonate + ATP = 5-carboxyamino-1-(5-phospho-D-ribosyl)imidazole + ADP + phosphate + 2 H(+) [RHEA:19317]
Step 2 of 2: 5-(carboxyamino)imidazole ribonucleotide mutase (EC 5.4.99.18). Genes: purE (FVP60_03875, A0A5C8HT77)
  5-carboxyamino-1-(5-phospho-D-ribosyl)imidazole + H(+) = 5-amino-1-(5-phospho-D-ribosyl)imidazole-4-carboxylate [RHEA:13193]

Sub-pathway: 5-amino-1-(5-phospho-D-ribosyl)imidazole-4-carboxamide from 5-amino-1-(5-phospho-D-ribosyl)imidazole-4-carboxylate
Step 1 of 2: phosphoribosylaminoimidazolesuccinocarboxamide synthase (EC 6.3.2.6). Genes: purC (FVP60_09610, A0A5C8HKS4)
  5-amino-1-(5-phospho-D-ribosyl)imidazole-4-carboxylate + L-aspartate + ATP = (2S)-2-[5-amino-1-(5-phospho-beta-D-ribosyl)imidazole-4-carboxamido]succinate + ADP + phosphate + 2 H(+) [RHEA:22628]

Sub-pathway: formate from 10-formyl-5,6,7,8-tetrahydrofolate
Step 1 of 1: formyltetrahydrofolate deformylase (EC 3.5.1.10). Genes: purU (FVP60_05630, A0A5C8HQY4)
  (6R)-10-formyltetrahydrofolate + H2O = (6S)-5,6,7,8-tetrahydrofolate + formate + H(+) [RHEA:19833]

Pathway: IMP biosynthesis via de novo pathway (purine metabolism) in Microbacterium mitrae.
